Glycolysis in Streptomyces gilvosporeus

Class: Carbohydrate degradation. Proteins placed by automatic annotation (unreviewed entries).

Sub-pathway: D-glyceraldehyde 3-phosphate and glycerone phosphate from D-glucose
Step 2 of 4: glucose-6-phosphate isomerase (EC 5.3.1.9). Genes: pgi (B1H19_11635, A0A1V0U2B1)
  alpha-D-glucose 6-phosphate = beta-D-fructose 6-phosphate [RHEA:11816]
Step 3 of 4: diphosphate--fructose-6-phosphate 1-phosphotransferase (EC 2.7.1.90). Genes: pfp (B1H19_12520, A0A1V0TPT9)
  beta-D-fructose 6-phosphate + diphosphate = beta-D-fructose 1,6-bisphosphate + phosphate + H(+) [RHEA:13613]
Step 3 of 4: 6-phosphofructokinase (EC 2.7.1.11). Genes: pfkA (B1H19_27770, A0A1V0TX47), pfkA (B1H19_36835, A0A1V0U1H9)
  beta-D-fructose 6-phosphate + ATP = beta-D-fructose 1,6-bisphosphate + ADP + H(+) [RHEA:16109]
Step 4 of 4: fructose-bisphosphate aldolase (EC 4.1.2.13). Genes: B1H19_20200 (A0A1V0TTA9)
  beta-D-fructose 1,6-bisphosphate = D-glyceraldehyde 3-phosphate + dihydroxyacetone phosphate [RHEA:14729]

Sub-pathway: D-glyceraldehyde 3-phosphate from glycerone phosphate
Step 1 of 1: triose-phosphate isomerase (EC 5.3.1.1). Genes: tpiA (B1H19_11650, A0A1V0TPM6)
  D-glyceraldehyde 3-phosphate = dihydroxyacetone phosphate [RHEA:18585]

Sub-pathway: pyruvate from D-glyceraldehyde 3-phosphate
Step 2 of 5: phosphoglycerate kinase (EC 2.7.2.3). Genes: pgk (B1H19_11655, A0A1V0TPC8)
  (2R)-3-phosphoglycerate + ATP = (2R)-3-phospho-glyceroyl phosphate + ADP [RHEA:14801]
Step 3 of 5: phosphoglycerate mutase (2,3-diphosphoglycerate-dependent) (EC 5.4.2.11); phosphoglycerate mutase (2,3-diphosphoglycerate-independent) (EC 5.4.2.12). Genes: gpmA (B1H19_24270, A0A1V0TVJ1)
  (2R)-2-phosphoglycerate = (2R)-3-phosphoglycerate [RHEA:15901]
Step 4 of 5: phosphopyruvate hydratase (EC 4.2.1.11). Genes: eno (B1H19_01035, A0A1V0TJZ3), eno (B1H19_17115, A0A1V0TS39)
  (2R)-2-phosphoglycerate = phosphoenolpyruvate + H2O [RHEA:10164]
Step 5 of 5: pyruvate kinase (EC 2.7.1.40). Genes: B1H19_11945 (A0A1V0TPF9), B1H19_27755 (A0A1V0TXF6)
  pyruvate + ATP = phosphoenolpyruvate + ADP + H(+) [RHEA:18157]
